One subsystem of Path2Models BMID000000141186, a genome-scale metabolic model of Listeria innocua serovar 6a (strain CLIP 11262): 6 reactions and 7 genes.
The model assigns no subsystems; reactions are grouped by the KEGG pathway of their KEGG reaction, so a group may be only a fragment of its pathway. Arrows are two-way because the pipeline did not curate directions.

- CO(2) + D-ribulose 5-phosphate(2-) + NADPH <=> 6-phosphonatooxy-D-gluconate + NADP(+) in the intracellular. 6-phospho-D-gluconate:NADP+ 2-oxidoreductase (decarboxylating) (EC 1.1.1.-, 1.1.1.44), encoded by gndA [lin1413].
- H(+) + 6-O-phosphono-D-glucono-1,5-lactone + NADPH <=> NADP(+) + beta-D-glucose 6-phosphate(2-) in the intracellular. D-glucose-6-phosphate:NADP+ 1-oxidoreductase (EC 1.1.1.49), encoded by zwf [lin2085].
- CO(2) + 2-oxoglutarate + NADPH <=> NADP(+) + isocitrate(3-) in the intracellular. Isocitrate:NADP+ oxidoreductase (decarboxylating) (EC 1.1.1.42), encoded by icd [lin1601].
- H(+) + glutathione disulfide(2-) + NADPH <=> NADP(+) + 2 glutathione in the intracellular. glutathione:NADP+ oxidoreductase (EC 1.6.4.2, 1.8.1.7), encoded by gorA [lin0906] or LIN_RS07505 [lin1472].
- hydrogen peroxide + 2 glutathione <=> glutathione disulfide(2-) + 2 H2O in the intracellular. glutathione:hydrogen-peroxide oxidoreductase (EC 1.11.1.9), encoded by LIN_RS05020 [lin0982].
- H(+) + L-gamma-glutamyl-L-cysteinate(1-) + ADP + phosphate <=> ATP + L-cysteine zwitterion + L-glutamate in the intracellular. L-glutamate:L-cysteine gamma-ligase (ADP-forming) (EC 6.3.2.2), encoded by gshAB [lin2913].

Subsystem: Glutathione metabolism